Pathway: Chlorocyclohexane and chlorobenzene degradation - Polynucleobacter wuianus
KEGG pathway pwu00361
Organism: Polynucleobacter wuianus (Prokaryotes > Bacteria > Betaproteobacteria > Polynucleobacter)
Projected from a reference pathway through KEGG orthologs, so not all of it need apply to this organism.
Class: Metabolism > Xenobiotics biodegradation and metabolism

## Reactions
  2,5-Dichloro-carboxymethylenebut-2-en-4-olide => 2,5-Dichloro-4-oxohex-2-enedioate. 2,5-Dichloro-carboxymethylenebut-2-en-4-olide + H2O <=> 2,5-Dichloro-4-oxohex-2-enedioate (R06835, EC 3.1.1.45). Catalysed by carboxymethylenebutenolidase: A8O14_09520.
  Chloroacetic acid => Glycolate. Chloroacetic acid + H2O <=> Glycolate + Hydrochloric acid (R05287, EC 3.8.1.2, 3.8.1.3). Catalysed by 2-haloacid dehalogenase: A8O14_08240, A8O14_11345; haloacetate dehalogenase: A8O14_05095.
  cis-2-Chloro-4-carboxymethylenebut-2-en-1,4-olide => 2-Chloromaleylacetate. cis-2-Chloro-4-carboxymethylenebut-2-en-1,4-olide + H2O <=> 2-Chloromaleylacetate (R05511, EC 3.1.1.45). Catalysed by carboxymethylenebutenolidase: A8O14_09520.
  trans-4-Carboxymethylenebut-2-en-4-olide => 2-Maleylacetate. trans-4-Carboxymethylenebut-2-en-4-olide + H2O <=> 2-Maleylacetate (R06838, EC 3.1.1.45). Catalysed by carboxymethylenebutenolidase: A8O14_09520.
  4-Chlorocatechol => 3-Chloro-cis,cis-muconate. 4-Chlorocatechol + Oxygen <=> 3-Chloro-cis,cis-muconate (R04258, EC 1.13.11.1). Catalysed by catechol 1,2-dioxygenase: A8O14_09110.
  cis-4-Carboxymethylenebut-2-en-4-olide => 2-Maleylacetate. cis-4-Carboxymethylenebut-2-en-4-olide + H2O <=> 2-Maleylacetate (R03893, EC 3.1.1.45). Catalysed by carboxymethylenebutenolidase: A8O14_09520.
  3-Chloro-cis,cis-muconate => Protoanemonin. 3-Chloro-cis,cis-muconate <=> Protoanemonin + Hydrochloric acid + CO2 (R05390, EC 5.5.1.1). Catalysed by muconate cycloisomerase: A8O14_09120.
  Protoanemonin => cis-Acetylacrylate. Protoanemonin + H2O <=> cis-Acetylacrylate (R05510, EC 3.1.1.45). Catalysed by carboxymethylenebutenolidase: A8O14_09520.
  Tetrachlorocatechol => Tetrachloro-cis,cis-muconate. Tetrachlorocatechol + Oxygen <=> Tetrachloro-cis,cis-muconate (R09134, EC 1.13.11.1). Catalysed by catechol 1,2-dioxygenase: A8O14_09110.
  2,3,5-Trichlorodienelactone => 2,3,5-Trichloromaleylacetate. 2,3,5-Trichlorodienelactone + H2O <=> 2,3,5-Trichloromaleylacetate (R09136, EC 3.1.1.45). Catalysed by carboxymethylenebutenolidase: A8O14_09520.
